Chorismate biosynthesis in Bordetella ansorpii

Class: Metabolic intermediate biosynthesis. Proteins placed by automatic annotation (unreviewed entries).

Sub-pathway: chorismate from D-erythrose 4-phosphate and phosphoenolpyruvate
Step 1 of 7: 3-deoxy-7-phosphoheptulonate synthase (EC 2.5.1.54). Genes: aroG_1 (SAMEA3906486_03599, A0A157SM69), aroG_2 (SAMEA3906486_05064, A0A157SV04)
  D-erythrose 4-phosphate + phosphoenolpyruvate + H2O = 7-phospho-2-dehydro-3-deoxy-D-arabino-heptonate + phosphate [RHEA:14717]
Step 2 of 7: 3-dehydroquinate synthase (EC 4.2.3.4). Genes: aroB (SAMEA3906486_01257, A0A157S973)
  7-phospho-2-dehydro-3-deoxy-D-arabino-heptonate = 3-dehydroquinate + phosphate [RHEA:21968]
Step 3 of 7: 3-dehydroquinate dehydratase (EC 4.2.1.10). Genes: aroQ_2 (SAMEA3906486_04241, A0A157QR43), aroQ_1 (SAMEA3906486_00853, A0A157S735)
  3-dehydroquinate = 3-dehydroshikimate + H2O [RHEA:21096]
Step 4 of 7: shikimate dehydrogenase (NADP(+)) (EC 1.1.1.25). Genes: aroE_1 (SAMEA3906486_00542, A0A157S5U4), aroE_2 (SAMEA3906486_04235, A0A157SS61)
  shikimate + NADP(+) = 3-dehydroshikimate + NADPH + H(+) [RHEA:17737]
Step 5 of 7: shikimate kinase (EC 2.7.1.71). Genes: aroK (SAMEA3906486_01256, A0A157S982), aroK1 (SAMEA3906486_03619, A0A157SN28)
  shikimate + ATP = 3-phosphoshikimate + ADP + H(+) [RHEA:13121]
Step 6 of 7: 3-phosphoshikimate 1-carboxyvinyltransferase (EC 2.5.1.19). Genes: aroA (SAMEA3906486_01884, A0A157SCN1)
  3-phosphoshikimate + phosphoenolpyruvate = 5-O-(1-carboxyvinyl)-3-phosphoshikimate + phosphate [RHEA:21256]
Step 7 of 7: chorismate synthase (EC 4.2.3.5). Genes: aroC (SAMEA3906486_03837, A0A157SN70)
  5-O-(1-carboxyvinyl)-3-phosphoshikimate = chorismate + phosphate [RHEA:21020]
